Pathway: Pantothenate and CoA biosynthesis - Chlamydia buteonis
KEGG pathway cbue00770
Organism: Chlamydia buteonis (Prokaryotes > Bacteria > Chlamydiota > Chlamydia)
Derived from the reference map by orthology, which does not show that the pathway is active here.
Class: Metabolism > Metabolism of cofactors and vitamins

## Reactions
* Dephospho-CoA => CoA. ATP + Dephospho-CoA <=> ADP + CoA (R00130, EC 2.7.1.24). Catalysed by dephospho-CoA kinase: HBN95_04850.
* CoA + Apo-[acyl-carrier protein] => Acyl-carrier protein + Adenosine 3',5'-bisphosphate. CoA + Apo-[acyl-carrier protein] <=> Adenosine 3',5'-bisphosphate + Acyl-carrier protein (R01625, EC 2.7.8.7). Catalysed by holo-[acyl-carrier protein] synthase: HBN95_03160.
